MapMan bin: RNA processing > RNA surveillance > mRNA deadenylation-dependent decay > mRNA decapping complex > regulatory component DCP1
Species: Magnolia biondii
Database: MapMan bin assignment (PLAZA 5.0)
Identifier: 16.4.2.2.1
Parent bin: RNA processing > RNA surveillance > mRNA deadenylation-dependent decay > mRNA decapping complex

Genes assigned to this bin (1):
- MBI17_g01491_MAGBIO
